# Carbapenem biosynthesis - Actinomadura parvosata subsp. kistnae
KEGG pathway noa00332
Organism: Actinomadura parvosata subsp. kistnae (Prokaryotes > Bacteria > Actinomycetota > Nonomuraea)
Derived from the reference map by orthology, which does not show that the pathway is active here.
Only part of this genome's gene assignments is listed here.
Class: Metabolism > Biosynthesis of other secondary metabolites

Carbapenems are broad-spectrum beta-lactam antibiotics, which are often considered as the antibiotics of last resort. A naturally occurring carbapenem, thienamycin, was first discovered in Streptomyces cattleya. This diagram shows how a simple carbapenem, carbapenem-3-carboxylate, is synthesized from malonyl-CoA and pyrroline-5-carboxylate. For structurally complex carbapenems, such as thienamycin, olivanic acid, epi-thienamycin and carbapenems of the OA-6129 group, uncertainty remains about the mechanism and timing for the inversion of the C-5 carbapenam bridgehead, the desaturation of the C-2/C-3 bond and the attachment of the C-2 and C-6 side chains.

Reactions
  L-Glutamate => L-Glutamyl 5-phosphate. ATP + L-Glutamate <=> ADP + L-Glutamyl 5-phosphate (R00239, EC 2.7.2.11). Catalysed by glutamate 5-kinase: BKM31_57345.
  L-Glutamyl 5-phosphate => L-Glutamate 5-semialdehyde. L-Glutamate 5-semialdehyde + Orthophosphate + NADP+ <=> L-Glutamyl 5-phosphate + NADPH + H+ (R03313, EC 1.2.1.41). Catalysed by glutamate-5-semialdehyde dehydrogenase: BKM31_57350.
